D-galactarate degradation II

Organism: Pseudomonas fluorescens SBW25
Source: PFLU216595Cyc 22.5 (computationally predicted pathway/genome database)

Reactions in order:
1. D-galactarate => 5-dehydro-4-deoxy-D-glucarate + H2O (EC 4.2.1.42; GALACTARDEHYDRA-RXN)
   enzyme: galactarate dehydratase, encoded by garD (PFLU_RS04250)
2. H+ + 5-dehydro-4-deoxy-D-glucarate => CO2 + H2O + 2,5-dioxopentanoate (EC 4.2.1.41; 4.2.1.41-RXN)
   enzyme: 5-dehydro-4-deoxyglucarate dehydratase, encoded by kdgD (PFLU_RS04235), kdgD (PFLU_RS11220)
3. 2,5-dioxopentanoate + H2O + NADP+ => 2-oxoglutarate + NADPH + 2 H+ (EC 1.2.1.26; 25-DIOXOVALERATE-DEHYDROGENASE-RXN)
   enzyme: α-ketoglutarate semialdehyde dehydrogenase, encoded by PFLU_RS04240; evidence: computational, PMID 15189570

Genes (3): garD, kdgD, PFLU_RS04240

Identifier: PWY-6497
Pathway class: D-Galactarate Degradation
Linked pathways: 2-oxoglutarate -> TCA cycle I (prokaryotic)
Evidence: computational
